Cell cycle organisation > DNA replication > initiation > GINS DNA replication fork maintenance complex > component PSF2
Asparagus officinalis, MapMan bin assignment (PLAZA 5.0)

Identifier: 13.2.2.5.2
Parent bin: Cell cycle organisation > DNA replication > initiation > GINS DNA replication fork maintenance complex

Genes assigned to this bin (3):
- evm.TU.AsparagusV1_01.1578.V1.1
- evm.TU.AsparagusV1_05.3451.V1.1
- evm.TU.AsparagusV1_07.187.V1.1
